EMBL GEMs Mycobacterium flavescens M6: Histidine metabolism
Organism: Mycobacterium flavescens M6
11 reactions and 13 genes.
The model file names no subsystems; reactions are grouped by the subsystem or pathway that their identifiers have in BiGG, VMH, KEGG or MetaCyc, so a group may be only a fragment of its pathway.

1. Allantoate amidinohydrolase  reversible (ALLTAHr), EC 3.5.3.4
   Allantoate + H2O <-> (-)-Ureidoglycolate + Urea  (cytosol)
   Genes: WP_069413885.1

2. Phosphoribosylpyrophosphate synthetase (PRPPS), EC 2.7.6.1
   ATP + Alpha-D-Ribose 5-phosphate <-> AMP + H+ + 5-Phospho-alpha-D-ribose 1-diphosphate  (cytosol)
   Genes: WP_069415493.1

3. ATP phosphoribosyltransferase (ATPPRT), EC 2.4.2.17
   ATP + 5-Phospho-alpha-D-ribose 1-diphosphate -> Diphosphate + 1-(5-Phosphoribosyl)-ATP  (cytosol)
   Genes: WP_069413612.1

4. Phosphoribosyl-ATP pyrophosphatase (PRATPP), EC 3.6.1.31
   H2O + 1-(5-Phosphoribosyl)-ATP -> H+ + Diphosphate + 1-(5-Phosphoribosyl)-AMP  (cytosol)
   Genes: WP_069413362.1

5. Phosphoribosyl-AMP cyclohydrolase (PRAMPC), EC 3.5.4.19
   H2O + 1-(5-Phosphoribosyl)-AMP -> 1-(5-Phosphoribosyl)-5-[(5-phosphoribosylamino)methylideneamino]imidazole-4-carboxamide  (cytosol)
   Genes: WP_069412240.1

6. 1-(5-phosphoribosyl)-5-[(5-phosphoribosylamino)methylideneamino)imidazole-4-carboxamide isomerase (PRMICI), EC 5.3.1.16
   1-(5-Phosphoribosyl)-5-[(5-phosphoribosylamino)methylideneamino]imidazole-4-carboxamide <-> 5-[(5-phospho-1-deoxyribulos-1-ylamino)methylideneamino]-1-(5-phosphoribosyl)imidazole-4-carboxamide  (cytosol)
   Genes: WP_069412237.1

7. Imidazole-glycerol-3-phosphate synthase (IG3PS), EC 4.1.3.-
   L-Glutamine + 5-[(5-phospho-1-deoxyribulos-1-ylamino)methylideneamino]-1-(5-phosphoribosyl)imidazole-4-carboxamide -> 5-Amino-1-(5-Phospho-D-ribosyl)imidazole-4-carboxamide + D-erythro-1-(Imidazol-4-yl)glycerol 3-phosphate + L-Glutamate + H+  (cytosol)
   Genes: WP_069412239.1

8. Imidazoleglycerol-phosphate dehydratase (IGPDH), EC 4.2.1.19
   D-erythro-1-(Imidazol-4-yl)glycerol 3-phosphate -> H2O + 3-(Imidazol-4-yl)-2-oxopropyl phosphate  (cytosol)
   Genes: WP_069412235.1

9. Histidinol-phosphate transaminase (HSTPT), EC 2.6.1.9
   L-Glutamate + 3-(Imidazol-4-yl)-2-oxopropyl phosphate -> 2-Oxoglutarate + L-Histidinol phosphate  (cytosol)
   Genes: WP_069412234.1 or WP_069412802.1 or WP_069416351.1

10. Histidinol-phosphatase (HISTP), EC 3.1.3.15
   H2O + L-Histidinol phosphate -> L-Histidinol + Phosphate  (cytosol)
   Genes: WP_069411937.1

11. Histidinol dehydrogenase (HISTD), EC 1.1.1.23
   H2O + L-Histidinol + 2 NAD+ -> 3 H+ + L-Histidine + 2 NADH  (cytosol)
   Genes: WP_069412233.1

Genes: WP_069413885.1, WP_069413612.1, WP_069412233.1, WP_069411937.1, WP_069412234.1, WP_069412802.1, WP_069416351.1, WP_069412239.1, WP_069412235.1, WP_069412240.1, WP_069413362.1, WP_069412237.1, WP_069415493.1